Pathway: Naphthalene degradation - Allobosea vestrisii
KEGG pathway bves00626
Organism: Allobosea vestrisii (Prokaryotes > Bacteria > Alphaproteobacteria > Allobosea)
The steps and any description are KEGG's general ones. This genome's genes are matched to them by orthology.
Class: Metabolism > Xenobiotics biodegradation and metabolism

Reactions
- 1-Hydroxymethylnaphthalene => 1-Naphthaldehyde. 1-Hydroxymethylnaphthalene + NAD+ <=> 1-Naphthaldehyde + NADH + H+ (R06917, EC 1.1.1.1). Catalysed by S-(hydroxymethyl)glutathione dehydrogenase / alcohol dehydrogenase: QO058_07225.
- (2-Naphthyl)methanol => 2-Naphthaldehyde. (2-Naphthyl)methanol + NAD+ <=> 2-Naphthaldehyde + NADH + H+ (R06927, EC 1.1.1.1). Catalysed by S-(hydroxymethyl)glutathione dehydrogenase / alcohol dehydrogenase: QO058_07225.
